Protein lipoylation via endogenous pathway in Hirsutella minnesotensis 3608

Class: Protein modification. Proteins placed by automatic annotation (unreviewed entries).

Sub-pathway: protein N(6)-(lipoyl)lysine from octanoyl-[acyl-carrier-protein]
Step 2 of 2: lipoyl synthase (EC 2.8.1.8). Genes: HIM_08070 (A0A0F7ZHF4)
  [[Fe-S] cluster scaffold protein carrying a second [4Fe-4S](2+) cluster] + N(6)-octanoyl-L-lysyl-[protein] + 2 oxidized [2Fe-2S]-[ferredoxin] + 2 S-adenosyl-L-methionine + 4 H(+) = [[Fe-S] cluster scaffold protein] + N(6)-[(R)-dihydrolipoyl]-L-lysyl-[protein] + 4 Fe(3+) + 2 hydrogen sulfide + 2 5'-deoxyadenosine + 2 L-methionine + 2 reduced [2Fe-2S]-[ferredoxin] [RHEA:16585]

Not placed at a step:
Other members. Genes: HIM_05733 (A0A0F8A572)
